EMBL GEMs Legionella cherrii ORW: Arginine and proline metabolism
Organism: Legionella cherrii ORW
27 reactions and 22 genes.
The model file names no subsystems; reactions are grouped by the subsystem or pathway that their identifiers have in BiGG, VMH, KEGG or MetaCyc, so a group may be only a fragment of its pathway.

1. Acetylornithine deacetylase, EC 3.5.1.16
   N2-Acetyl-L-ornithine + H2O => Acetate + Ornithine  (cytosol)
   Genes: WP_028379996.1

2. Ornithine carbamoyltransferase, EC 2.1.3.3
   Carbamoyl phosphate + Ornithine <=> L-Citrulline + H+ + Phosphate  (cytosol)
   Genes: WP_028380017.1

3. Argininosuccinate synthase, EC 6.3.4.5
   L-Aspartate + ATP + L-Citrulline => AMP + N(omega)-(L-Arginino)succinate + H+ + Diphosphate  (cytosol)
   Genes: WP_028381825.1

4. Argininosuccinate lyase, EC 4.3.2.1
   N(omega)-(L-Arginino)succinate <=> L-Arginine + Fumarate  (cytosol)
   Genes: WP_028381824.1

5. Arginine decarboxylase, EC 4.1.1.19
   L-Arginine + H+ => Agmatine + CO2  (cytosol)

6. Agmatinase, EC 3.5.3.11
   Agmatine + H2O => Putrescine + Urea  (cytosol)
   Genes: WP_051544488.1

7. Putrescine Transaminase, EC 2.6.1.82
   2-Oxoglutarate + Putrescine => 4-Aminobutanal + L-Glutamate  (cytosol)

8. Aminobutyraldehyde dehydrogenase, EC 1.2.1.3
   4-Aminobutanal + H2O + Nicotinamide adenine dinucleotide => 4-Aminobutanoate + 2 H+ + Nicotinamide adenine dinucleotide - reduced  (cytosol)
   Genes: WP_028379890.1

9. 4-aminobutyrate transaminase, EC 2.6.1.19
   4-Aminobutanoate + 2-Oxoglutarate => L-Glutamate + Succinic semialdehyde  (cytosol)
   Genes: WP_028380321.1 or WP_058387657.1 or WP_058388134.1

10. N-acetylglutamate synthase, EC 2.3.1.1
   Acetyl-CoA + L-Glutamate => N-Acetyl-L-glutamate + Coenzyme A + H+  (cytosol)

11. Acetylornithine transaminase, EC 2.6.1.11
   N2-Acetyl-L-ornithine + 2-Oxoglutarate <=> N-Acetyl-L-glutamate 5-semialdehyde + L-Glutamate  (cytosol)
   Genes: WP_058388134.1

12. N-acetylornithine deacetylase
   N-Acetyl-L-glutamate 5-semialdehyde + H2O => Acetate + L-Glutamate 5-semialdehyde  (cytosol)
   Genes: WP_028379996.1

13. L-glutamate 5-semialdehyde dehydratase (spontaneous)
   L-Glutamate 5-semialdehyde => 1-Pyrroline-5-carboxylate + H+ + H2O  (cytosol)
   Genes: none (spontaneous)

14. 1-pyrroline-5-carboxylate dehydrogenase, EC 1.5.1.12
   1-Pyrroline-5-carboxylate + 2 H2O + Nicotinamide adenine dinucleotide => L-Glutamate + H+ + Nicotinamide adenine dinucleotide - reduced  (cytosol)
   Genes: WP_058387725.1

15. Pyrroline-5-carboxylate reductase, EC 1.5.1.2
   1-Pyrroline-5-carboxylate + 2 H+ + Nicotinamide adenine dinucleotide phosphate - reduced => Nicotinamide adenine dinucleotide phosphate + L-Proline  (cytosol)
   Genes: WP_028382177.1

16. Proline dehydrogenase, EC 1.5.99.8
   Flavin adenine dinucleotide oxidized + L-Proline => 1-Pyrroline-5-carboxylate + Flavin adenine dinucleotide reduced + H+  (cytosol)
   Genes: WP_058387725.1

17. Succinate-semialdehyde dehydrogenase (NAD), EC 1.2.1.24
   H2O + Nicotinamide adenine dinucleotide + Succinic semialdehyde => 2 H+ + Nicotinamide adenine dinucleotide - reduced + Succinate  (cytosol)
   Genes: WP_028380664.1 or WP_058388065.1

18. Succinate-semialdehyde dehydrogenase (NADP), EC 1.2.1.79
   H2O + Nicotinamide adenine dinucleotide phosphate + Succinic semialdehyde => 2 H+ + Nicotinamide adenine dinucleotide phosphate - reduced + Succinate  (cytosol)
   Genes: WP_028380664.1 or WP_058388065.1

19. Arginine succinyltransferase, EC 2.3.1.109
   L-Arginine + Succinyl-CoA => Coenzyme A + H+ + N2-Succinyl-L-arginine  (cytosol)
   Genes: WP_028380487.1

20. Succinylarginine dihydrolase, EC 3.5.3.23
   2 H+ + 2 H2O + N2-Succinyl-L-arginine => CO2 + 2 Ammonium + N2-Succinyl-L-ornithine  (cytosol)
   Genes: WP_028380485.1

21. Succinylornithine transaminase, EC 2.6.1.81
   2-Oxoglutarate + N2-Succinyl-L-ornithine => L-Glutamate + N2-Succinyl-L-glutamate 5-semialdehyde  (cytosol)
   Genes: WP_028380485.1

22. Succinylglutamic semialdehyde dehydrogenase, EC 1.2.1.71
   H2O + Nicotinamide adenine dinucleotide + N2-Succinyl-L-glutamate 5-semialdehyde => 2 H+ + Nicotinamide adenine dinucleotide - reduced + N2-Succinyl-L-glutamate  (cytosol)
   Genes: WP_058387728.1

23. Succinylglutamate desuccinylase, EC 3.5.1.96
   H2O + N2-Succinyl-L-glutamate => L-Glutamate + Succinate  (cytosol)

24. Ornithine cyclodeaminase, EC 4.3.1.12
   Ornithine => Ammonium + L-Proline  (cytosol)
   Genes: WP_058388167.1

25. Ornithine transaminase, EC 2.6.1.13
   2-Oxoglutarate + Ornithine => L-Glutamate + L-Glutamate 5-semialdehyde  (cytosol)
   Genes: WP_058388134.1

26. Aminopeptidase (pro-gly)
   H2O + L-Prolinylglycine => Glycine + L-Proline  (cytosol)
   Genes: WP_028381067.1 or WP_058387419.1 or WP_058388245.1

27. Carbamoyl-phosphate synthase (glutamine-hydrolysing), EC 6.3.5.5
   2 ATP + L-Glutamine + H2O + Bicarbonate => 2 ADP + Carbamoyl phosphate + L-Glutamate + 2 H+ + Phosphate  (cytosol)
   Genes: WP_028379873.1 or WP_028380787.1 or (WP_028379873.1 and WP_028380787.1)